# Nutrient uptake > nitrogen assimilation > nitrate uptake system > nitrate-CPK-NLP signalling network > nitrate response regulator kinase (CPK10/30)

Organism: Schrenkiella parvula
Source: MapMan bin assignment (PLAZA 5.0)

Genes assigned to this bin (1):
- Sp5g29860

Identifier: 25.1.2.4.1
Parent bin: Nutrient uptake > nitrogen assimilation > nitrate uptake system > nitrate-CPK-NLP signalling network
